TRNA-queuosine biosynthesis in Sporolactobacillus nakayamae

Class: tRNA modification. Proteins placed by automatic annotation (unreviewed entries).

Member: preQ1 synthase (EC 1.7.1.13). Genes: queF (SAMN02982927_01082, A0A1I2QBP3)
  7-aminomethyl-7-carbaguanine + 2 NADP(+) = 7-cyano-7-carbaguanine + 2 NADPH + 3 H(+) [RHEA:13409]
Member: tRNA-guanosine(34) preQ1 transglycosylase (EC 2.4.2.29). Genes: tgt (SAMN02982927_00528, A0A1I2NS14)
  7-aminomethyl-7-carbaguanine + guanosine(34) in tRNA = 7-aminomethyl-7-carbaguanosine(34) in tRNA + guanine [RHEA:24104]
Member: S-adenosylmethionine:tRNA ribosyltransferase-isomerase (EC 2.4.99.17). Genes: queA (SAMN02982927_00527, A0A1I2NSC9)
  7-aminomethyl-7-carbaguanosine(34) in tRNA + S-adenosyl-L-methionine = epoxyqueuosine(34) in tRNA + adenine + L-methionine + 2 H(+) [RHEA:32155]
Member: epoxyqueuosine reductase (EC 1.17.99.6). Genes: queH (SAMN02982927_01771, A0A1I2S205), queG (SAMN02982927_03234, A0A1I2VXZ0)
  epoxyqueuosine(34) in tRNA + AH2 = queuosine(34) in tRNA + A + H2O [RHEA:32159]
